Phospholipid biosynthesis in Pirellula staleyi DSM 6068

Genome GCF_000025185.1 (Planctomycetota); 4 of 8 orthologous groups present.

- PlsC, 1-acyl-sn-glycerol-3-phosphate acyltransferase (COG0204; EC 2.3.1.51): PSTA_RS11875 (WP_012911349.1, 201 aa), PSTA_RS12145 (WP_012911403.1, 276 aa), PSTA_RS16225 (WP_012912221.1, 387 aa), PSTA_RS17750 (WP_012912527.1, 210 aa), PSTA_RS20635 (WP_012913099.1, 413 aa), PSTA_RS23980 (WP_012910336.1, 1198 aa)
  a 1-acyl-sn-glycero-3-phosphate + an acyl-CoA = a 1,2-diacyl-sn-glycero-3-phosphate + CoA
- Cls, Phosphatidylserine/phosphatidylglycerophosphate/cardiolipin synthase (COG1502; EC 2.7.8.8): PSTA_RS18580 (WP_044182226.1, 483 aa)
  a CDP-1,2-diacyl-sn-glycerol + L-serine = a 1,2-diacyl-sn-glycero-3-phospho-L-serine + CMP + H(+)
- PgsA, Phosphatidylglycerophosphate synthase (COG0558; EC 2.7.8.5): PSTA_RS15610 (WP_012912095.1, 210 aa)
  a CDP-1,2-diacyl-sn-glycerol + sn-glycerol 3-phosphate = a 1,2-diacyl-sn-glycero-3-phospho-(1'-sn-glycero-3'-phosphate) + CMP + H(+)
- PgpA, Phosphatidylglycerophosphatase A (COG1267; EC 3.1.3.27): PSTA_RS10825 (WP_012911140.1, 170 aa)
  a 1,2-diacyl-sn-glycero-3-phospho-(1'-sn-glycero-3'-phosphate) + H2O = a 1,2-diacyl-sn-glycero-3-phospho-(1'-sn-glycerol) + phosphate
Not found in this genome: PlsB (COG2937), CdsA (COG0575), Psd (COG0688), PgpB (COG0671)
